L-cysteine biosynthesis in Fusarium pseudoanthophilum

Class: Amino-acid biosynthesis. Proteins placed by automatic annotation (unreviewed entries).

Sub-pathway: L-cysteine from L-homocysteine and L-serine
Step 1 of 2: cystathionine beta-synthase (EC 4.2.1.22). Genes: FPANT_3412 (A0A8H5UVZ2)
  L-homocysteine + L-serine = L,L-cystathionine + H2O [RHEA:10112]
